Isopentenyl diphosphate biosynthesis via DXP pathway in Desulfofundulus australicus DSM 11792

Class: Isoprenoid biosynthesis. Proteins placed by automatic annotation (unreviewed entries).

Sub-pathway: isopentenyl diphosphate from 1-deoxy-D-xylulose 5-phosphate
Step 1 of 6: 1-deoxy-D-xylulose-5-phosphate reductoisomerase (EC 1.1.1.267). Genes: dxr (SAMN02745218_00541, A0A1M4UQH7)
  2-C-methyl-D-erythritol 4-phosphate + NADP(+) = 1-deoxy-D-xylulose 5-phosphate + NADPH + H(+) [RHEA:13717]
Step 3 of 6: 4-(cytidine 5'-diphospho)-2-C-methyl-D-erythritol kinase (EC 2.7.1.148). Genes: ispE (SAMN02745218_00159, A0A1M4SLM6)
  4-CDP-2-C-methyl-D-erythritol + ATP = 4-CDP-2-C-methyl-D-erythritol 2-phosphate + ADP + H(+) [RHEA:18437]
Step 4 of 6: 2-C-methyl-D-erythritol 2,4-cyclodiphosphate synthase (EC 4.6.1.12); 2-C-methyl-D-erythritol 4-phosphate cytidylyltransferase (EC 2.7.7.60). Genes: ispDF (SAMN02745218_01708, A0A1M4ZU94)
  4-CDP-2-C-methyl-D-erythritol 2-phosphate = 2-C-methyl-D-erythritol 2,4-cyclic diphosphate + CMP [RHEA:23864]
  2-C-methyl-D-erythritol 4-phosphate + CTP + H(+) = 4-CDP-2-C-methyl-D-erythritol + diphosphate [RHEA:13429]
Step 5 of 6: (E)-4-hydroxy-3-methylbut-2-enyl-diphosphate synthase (flavodoxin) (EC 1.17.7.3). Genes: ispG (SAMN02745218_00539, A0A1M4UQ93)
  (2E)-4-hydroxy-3-methylbut-2-enyl diphosphate + oxidized [flavodoxin] + H2O + 2 H(+) = 2-C-methyl-D-erythritol 2,4-cyclic diphosphate + reduced [flavodoxin] [RHEA:43604]
Step 6 of 6: 4-hydroxy-3-methylbut-2-enyl diphosphate reductase (EC 1.17.7.4). Genes: ispH (SAMN02745218_00767, A0A1M4VXV9)
  isopentenyl diphosphate + 2 oxidized [2Fe-2S]-[ferredoxin] + H2O = (2E)-4-hydroxy-3-methylbut-2-enyl diphosphate + 2 reduced [2Fe-2S]-[ferredoxin] + 2 H(+) [RHEA:24488]
  dimethylallyl diphosphate + 2 oxidized [2Fe-2S]-[ferredoxin] + H2O = (2E)-4-hydroxy-3-methylbut-2-enyl diphosphate + 2 reduced [2Fe-2S]-[ferredoxin] + 2 H(+) [RHEA:24825]
